Organism: Bradyrhizobium pachyrhizi. Proteins placed by automatic annotation (unreviewed entries).

Sub-pathway: menaquinol from 1,4-dihydroxy-2-naphthoate
Step 2 of 2: demethylmenaquinone methyltransferase (EC 2.1.1.163); 2-methoxy-6-polyprenyl-1,4-benzoquinol methylase (EC 2.1.1.201). Genes: ubiE (GPL21_09345, A0A844SMM2)
  a 2-demethylmenaquinol + S-adenosyl-L-methionine = a menaquinol + S-adenosyl-L-homocysteine + H(+) [RHEA:42640]
  a 2-methoxy-6-(all-trans-polyprenyl)benzene-1,4-diol + S-adenosyl-L-methionine = a 5-methoxy-2-methyl-3-(all-trans-polyprenyl)benzene-1,4-diol + S-adenosyl-L-homocysteine + H(+) [RHEA:28286]

Pathway: menaquinone biosynthesis (quinol/quinone metabolism) in Bradyrhizobium pachyrhizi.
